Biotin biosynthesis in Methanobrevibacter thaueri

Class: Cofactor biosynthesis. Proteins placed by automatic annotation (unreviewed entries).

Other members. Genes: bioB_2 (MBBTH_16140, A0A315XP02)
